Ribosome biogenesis in eukaryotes - Podospora pseudopauciseta
KEGG pathway ppsp03008
Organism: Podospora pseudopauciseta (Eukaryotes > Fungi > Ascomycetes > Sordariomycetes)
Projected from a reference pathway through KEGG orthologs, so not all of it need apply to this organism.
Only part of this genome's gene assignments is listed here.
Class: Genetic Information Processing > Translation

[Genes]
  POP1 (QC763_118920): Ribonucleases P/MRP protein subunit pop1 [K01164; EC 3.1.26.5]
  CKA2 (QC763_111090): casein kinase II subunit alpha [K03097; EC 2.7.11.1]
  CKB2 (QC763_113880): casein kinase II subunit beta [K03115]
  CKB1 (QC763_403900): casein kinase II subunit beta [K03115]
  TIF6 (QC763_707630): translation initiation factor 6 [K03264]
  POP5 (QC763_601740): RNA-binding protein pop5 [K03537; EC 3.1.26.5]
  QC763_303010: hypothetical protein [K03538; EC 3.1.26.5]
  RPP1 (QC763_103180): RNA-binding RNA processing protein rpp1 [K03539; EC 3.1.26.5]
  NOG1 (QC763_304270): nucleolar GTP-binding protein [K06943]
  rio1 (QC763_704910): RIO kinase 1 [K07178; EC 2.7.11.1]
  rio2 (QC763_603160): RIO kinase 2 [K07179; EC 2.7.11.1]
  NMD3 (QC763_300670): 60S ribosomal export protein NMD3 [K07562]
  GSP1 (QC763_107290): GTP-binding nuclear protein gsp1/Ran [K07936]
  GAR1_2 (QC763_505520): H/ACA ribonucleoprotein complex subunit 1 [K11128]
  NHP2 (QC763_212720): H/ACA ribonucleoprotein complex subunit 2 [K11129]
  NOP10 (QC763_206760): H/ACA ribonucleoprotein complex subunit 3 [K11130]
  CBF5 (QC763_202910): H/ACA ribonucleoprotein complex subunit 4 [K11131; EC 5.4.99.-]
  nob1 (QC763_206770): RNA-binding protein NOB1 [K11883]
  exo2 (QC763_211400): exonuclease II Exo2 [K12618; EC 3.1.13.-]
  RAT1 (QC763_605250): 5'-3' exoribonuclease 2 [K12619; EC 3.1.13.-]
  SNU13 (QC763_202970): U4/U6 small nuclear ribonucleoprotein SNU13 [K12845]
  rex2 (QC763_114260): oligoribonuclease [K13288; EC 3.1.-.-]
  MEX67 (QC763_112420): nuclear mRNA export, poly(A)+RNA binding protein [K14284]
  QC763_209450: uncharacterized protein [K14285]
  NAT10 (QC763_509060): N-acetyltransferase 10 [K14521; EC 2.3.1.-]
  POP3 (QC763_0103500): RNase P and RNase MRP subunit [K14522; EC 3.1.26.5]
  QC763_610840: hypothetical protein [K14526; EC 3.1.26.5]
  QC763_205530: uncharacterized protein [K14528; EC 3.1.26.5]
  QC763_600930: hypothetical protein [K14530; EC 3.1.26.5]
  RIA1 (QC763_705980): ribosome assembly protein 1 [K14536; EC 3.6.5.-]
  NOG2 (QC763_106480): nuclear GTP-binding protein [K14537]
  NUG1 (QC763_112050): nuclear GTP-binding protein [K14538]
  QC763_211170: uncharacterized protein [K14539; EC 3.6.1.-]
  UTP22 (QC763_508820): U3 small nucleolar RNA-associated protein 22 [K14544]
  UTP5 (QC763_310610): U3 small nucleolar RNA-associated protein 5 [K14546]
  UTP4 (QC763_102330): U3 small nucleolar RNA-associated protein 4 [K14548]
  utp15 (QC763_213250): U3 small nucleolar RNA-associated protein 15 [K14549]
  UTP10 (QC763_701690): U3 small nucleolar RNA-associated protein 10 [K14550]
  NAN1 (QC763_102550): NET1-associated nuclear protein 1 (U3 small nucleolar RNA-associated protein 17) [K14552]
  UTP18 (QC763_107790): U3 small nucleolar RNA-associated protein 18 [K14553]
  UTP21 (QC763_123730): U3 small nucleolar RNA-associated protein 21 [K14554]
  utp13 (QC763_209240): U3 small nucleolar RNA-associated protein 13 [K14555]
  DIP2 (QC763_117590): U3 small nucleolar RNA-associated protein 12 [K14556]
  UTP6 (QC763_502210): U3 small nucleolar RNA-associated protein 6 [K14557]
  PWP2 (QC763_211820): periodic tryptophan protein 2 [K14558]
  MPP10 (QC763_402560): U3 snoRNP protein [K14559]
  imp3 (QC763_201860): U3 small nucleolar ribonucleoprotein protein IMP3 [K14560]
  IMP4 (QC763_209720): U3 small nucleolar ribonucleoprotein protein IMP4 [K14561]
  NOP1_1 (QC763_212100): rRNA 2'-O-methyltransferase fibrillarin [K14563; EC 2.1.1.-]
  nop56 (QC763_512950): nucleolar protein 56 [K14564]
  NOP58 (QC763_604910): nucleolar protein 58 [K14565]
  FCF1 (QC763_211040): U3 small nucleolar RNA-associated protein 24 [K14566]
  NEP1 (QC763_505480): rRNA small subunit pseudouridine methyltransferase Nep1 [K14568; EC 2.1.1.260]
  BMS1 (QC763_303600): ribosome biogenesis protein BMS1 [K14569]
  QC763_118450: hypothetical protein [K14570; EC 3.1.-.-]
  REX3 (QC763_212770): RNA exonuclease 3 [K14570; EC 3.1.-.-]
  RIX7 (QC763_308790): ribosome biogenesis ATPase [K14571]
  MDN1 (QC763_710080): midasin [K14572]
  NOP4 (QC763_710590): nucleolar protein 4 [K14573]
  AFG2 (QC763_606000): ATPase family gene 2 protein homolog A [K14575]
  HRR25 (QC763_118850): serine/threonine protein kinase [K14758; EC 2.7.11.1]
  FAP7 (QC763_205460): adenylate kinase [K18532; EC 2.7.4.3]
